LPS O-antigen biosynthesis in Xenorhabdus nematophila ATCC 19061

Class: Bacterial outer membrane biogenesis. Proteins placed by automatic annotation (unreviewed entries).

Member: UDP-N-acetylglucosamine--undecaprenyl-phosphate N-acetylglucosaminephosphotransferase (EC 2.7.8.33). Genes: rfe (XNC1_0384, D3VHX2)
  di-trans,octa-cis-undecaprenyl phosphate + UDP-N-acetyl-alpha-D-glucosamine = N-acetyl-alpha-D-glucosaminyl-di-trans,octa-cis-undecaprenyl diphosphate + UMP [RHEA:28090]
